Gut microbiome atlas model msp_0820: Drug metabolism - other enzymes
Organism: unclassified Lachnoclostridium (metagenomic species pangenome msp_0820)
12 reactions.
The model file names no subsystems; reactions are grouped by the subsystem or pathway that their identifiers have in BiGG, VMH, KEGG or MetaCyc, so a group may be only a fragment of its pathway.

1. 5'-deoxy-5-fluorocytidine aminohydrolase (rxn11749), EC 3.5.4.5
   NH3 + Doxifluridine => H2O + H+ + 5'-Deoxy-5-fluorocytidine  (cytosol)

2. 5,6-dihydro-5-fluorouracil amidohydrolase (rxn11755), EC 3.5.2.2
   H2O + 5-Fluorodihydrouracil => H+ + 2-Fluoro-3-ureidopropionic acid  (cytosol)

3. 5-fluorouridine:phosphate alpha-D-ribosyltransferase (rxn11757), EC 2.4.2.3
   Ribose 1-phosphate + 5-FU <=> Phosphate + H+ + 5-Fluorouridine  (cytosol)

4. ATP:5-fluorouridine 5'-phosphotransferase (rxn11760), EC 2.7.1.48
   ATP + 5-Fluorouridine <=> ADP + 5-Fluorouridine monophosphate  (cytosol)

5. 5-fluorouridine monophosphate:diphosphate (rxn11759), EC 2.4.2.10
   PRPP + 5-FU => PPi + 5-Fluorouridine monophosphate  (cytosol)

6. ATP:5-fluorodeoxyuridine 5'-phosphotransferase (rxn11761), EC 2.7.1.21
   ATP + Floxuridine => ADP + 5-Fluorodeoxyuridine monophosphate  (cytosol)

7. 6-thioinosine 5'-monophosphate:diphosphate (rxn11765), EC 2.4.2.8
   PRPP + Mercaptopurine <=> PPi + 6-Thioinosine 5'-monophosphate  (cytosol)

8. 6-thioinosine 5'-monophosphate:NAD+ oxidoreductase (rxn11768), EC 1.1.1.205
   H2O + NAD + 6-Thioinosine 5'-monophosphate <=> NADH + H+ + 6-Thioxanthine 5'-monophosphate  (cytosol)

9. 6-methylthiopurine 5'-monophosphate ribonucleotide:diphosphate (rxn11766), EC 2.4.2.8
   PRPP + 6-Methylmercaptopurine => PPi + 6-Methylthioinosine-5'-monophosphate  (cytosol)

10. 6-thioguanosine monophosphate:diphosphate (rxn11773), EC 2.4.2.8
   PRPP + Thioguanine <=> PPi + 6-Thioguanosine monophosphate  (cytosol)

11. 6-thioxanthine 5'-monophosphate:L-glutamine amido-ligase (rxn11772), EC 6.3.5.2
   PPi + AMP + L-Glutamate + H+ + 6-Thioguanosine monophosphate => H2O + ATP + L-Glutamine + 6-Thioxanthine 5'-monophosphate  (cytosol)

12. SN38 glucuronide glucuronosohydrolase (rxn11788), EC 3.2.1.31
   H2O + SN-38G => Glucuronate + SN-38  (cytosol)